L-histidine biosynthesis in Mangrovihabitans endophyticus

Class: Amino-acid biosynthesis. Proteins placed by automatic annotation (unreviewed entries).

Sub-pathway: L-histidine from 5-phospho-alpha-D-ribose 1-diphosphate
Step 1 of 9: ATP phosphoribosyltransferase (EC 2.4.2.17). Genes: hisG (GCM10012284_49850, A0A8J3FR83)
  1-(5-phospho-beta-D-ribosyl)-ATP + diphosphate = 5-phospho-alpha-D-ribose 1-diphosphate + ATP [RHEA:18473]
Step 2 of 9: phosphoribosyl-ATP diphosphatase (EC 3.6.1.31). Genes: hisE (GCM10012284_49860, A0A8J3C593)
  1-(5-phospho-beta-D-ribosyl)-ATP + H2O = 1-(5-phospho-beta-D-ribosyl)-5'-AMP + diphosphate + H(+) [RHEA:22828]
Step 3 of 9: phosphoribosyl-AMP cyclohydrolase (EC 3.5.4.19); phosphoribosyl-ATP diphosphatase (EC 3.6.1.31). Genes: hisI (GCM10012284_00980, A0A8J3FLQ8)
  1-(5-phospho-beta-D-ribosyl)-5'-AMP + H2O = 1-(5-phospho-beta-D-ribosyl)-5-[(5-phospho-beta-D-ribosylamino)methylideneamino]imidazole-4-carboxamide [RHEA:20049]
  1-(5-phospho-beta-D-ribosyl)-ATP + H2O = 1-(5-phospho-beta-D-ribosyl)-5'-AMP + diphosphate + H(+) [RHEA:22828]
Step 4 of 9: 1-(5-phosphoribosyl)-5-[(5-phosphoribosylamino)methylideneamino]imidazole-4-carboxamide isomerase (EC 5.3.1.16). Genes: hisA (GCM10012284_00790, A0A8J3BVI7)
  1-(5-phospho-beta-D-ribosyl)-5-[(5-phospho-beta-D-ribosylamino)methylideneamino]imidazole-4-carboxamide = 5-[(5-phospho-1-deoxy-D-ribulos-1-ylimino)methylamino]-1-(5-phospho-beta-D-ribosyl)imidazole-4-carboxamide [RHEA:15469]
Step 5 of 9: imidazole glycerol-phosphate synthase (EC 4.3.2.10). Genes: hisF (GCM10012284_00800, A0A8J3FL21)
  5-[(5-phospho-1-deoxy-D-ribulos-1-ylimino)methylamino]-1-(5-phospho-beta-D-ribosyl)imidazole-4-carboxamide + L-glutamine = D-erythro-1-(imidazol-4-yl)glycerol 3-phosphate + 5-amino-1-(5-phospho-beta-D-ribosyl)imidazole-4-carboxamide + L-glutamate + H(+) [RHEA:24793]
Step 5 of 9: imidazole glycerol-phosphate synthase (EC 4.3.2.10); glutaminase (EC 3.5.1.2). Genes: hisH (GCM10012284_00770, A0A8J3BRK0)
  5-[(5-phospho-1-deoxy-D-ribulos-1-ylimino)methylamino]-1-(5-phospho-beta-D-ribosyl)imidazole-4-carboxamide + L-glutamine = D-erythro-1-(imidazol-4-yl)glycerol 3-phosphate + 5-amino-1-(5-phospho-beta-D-ribosyl)imidazole-4-carboxamide + L-glutamate + H(+) [RHEA:24793]
  L-glutamine + H2O = L-glutamate + NH4(+) [RHEA:15889]
Step 6 of 9: imidazoleglycerol-phosphate dehydratase (EC 4.2.1.19). Genes: hisB (GCM10012284_00750, A0A8J3BVC9)
  D-erythro-1-(imidazol-4-yl)glycerol 3-phosphate = 3-(imidazol-4-yl)-2-oxopropyl phosphate + H2O [RHEA:11040]
Step 7 of 9: histidinol-phosphate transaminase (EC 2.6.1.9). Genes: hisC (GCM10012284_00740, A0A8J3BRF2)
  L-histidinol phosphate + 2-oxoglutarate = 3-(imidazol-4-yl)-2-oxopropyl phosphate + L-glutamate [RHEA:23744]
Step 8 of 9: histidinol-phosphatase (EC 3.1.3.15). Genes: hisN (GCM10012284_40280, A0A8J3FQK7)
  L-histidinol phosphate + H2O = L-histidinol + phosphate [RHEA:14465]
Step 9 of 9: histidinol dehydrogenase (EC 1.1.1.23). Genes: hisD (GCM10012284_00730, A0A8J3BUC1)
  L-histidinol + 2 NAD(+) + H2O = L-histidine + 2 NADH + 3 H(+) [RHEA:20641]
